A KEGG organism pathway
Organism: Acidithiobacillus ferruginosus (Prokaryotes > Bacteria > other Pseudomonadota > Acidithiobacillus)
Genes are placed on KEGG's reference pathway by orthology. The organism may not use every step.
Only part of this genome's gene assignments is listed here.

## Reactions
  3-Phospho-D-glyceroyl phosphate => D-Glyceraldehyde 3-phosphate. D-Glyceraldehyde 3-phosphate + Orthophosphate + NAD+ <=> 3-Phospho-D-glyceroyl phosphate + NADH + H+ (R01061, EC 1.2.1.12). Catalysed by glyceraldehyde 3-phosphate dehydrogenase (phosphorylating): gap (HF292_014580).
  D-Glyceraldehyde 3-phosphate <=> Glycerone phosphate (R01015, EC 5.3.1.1). Catalysed by triosephosphate isomerase (TIM): tpiA (HF292_011700).
  D-Fructose 1,6-bisphosphate => D-Fructose 6-phosphate. D-Fructose 1,6-bisphosphate + H2O <=> D-Fructose 6-phosphate + Orthophosphate (R00762, EC 3.1.3.11). Catalysed by fructose-1,6-bisphosphatase II: glpX (HF292_014590).
  D-Fructose 6-phosphate + D-Glyceraldehyde 3-phosphate <=> D-Erythrose 4-phosphate + D-Xylulose 5-phosphate (R01067, EC 2.2.1.1). Catalysed by transketolase: tkt (HF292_014585).
  Sedoheptulose 7-phosphate + D-Glyceraldehyde 3-phosphate <=> D-Ribose 5-phosphate + D-Xylulose 5-phosphate (R01641, EC 2.2.1.1). Catalysed by transketolase: tkt.
  D-Ribose 5-phosphate <=> D-Ribulose 5-phosphate (R01056, EC 5.3.1.6). Catalysed by ribose 5-phosphate isomerase A: rpiA (HF292_004100).
  Phosphoenolpyruvate => Oxaloacetate. Orthophosphate + Oxaloacetate <=> H2O + Phosphoenolpyruvate + CO2 (R00345, EC 4.1.1.31). Catalysed by phosphoenolpyruvate carboxylase: ppc (HF292_007580).

The pathway described above: Carbon fixation in photosynthetic organisms - Acidithiobacillus ferruginosus
KEGG pathway afer00710
Class: Metabolism > Energy metabolism
